# Vitamin B6 metabolism - Dermacoccus nishinomiyaensis
KEGG pathway dni00750
Organism: Dermacoccus nishinomiyaensis (Prokaryotes > Bacteria > Actinomycetota > Dermacoccus)
Genes are placed on KEGG's reference pathway by orthology. The organism may not use every step.
Class: Metabolism > Metabolism of cofactors and vitamins

Reactions
- 2-Oxo-3-hydroxy-4-phosphobutanoate <=> O-Phospho-4-hydroxy-L-threonine. O-Phospho-4-hydroxy-L-threonine + 2-Oxoglutarate <=> 2-Oxo-3-hydroxy-4-phosphobutanoate + L-Glutamate (R05085, EC 2.6.1.52). Catalysed by phosphoserine aminotransferase: HX89_11555.
- Pyridoxine phosphate => Pyridoxal phosphate. Pyridoxine phosphate + Oxygen <=> Hydrogen peroxide + Pyridoxal phosphate (R00278, EC 1.4.3.5). Catalysed by pyridoxamine 5'-phosphate oxidase: HX89_11550.
- D-Ribose 5-phosphate + D-Glyceraldehyde 3-phosphate + L-Glutamine => Pyridoxal phosphate. D-Ribose 5-phosphate + D-Glyceraldehyde 3-phosphate + L-Glutamine <=> Pyridoxal phosphate + L-Glutamate + 3 H2O + Orthophosphate (R10089, EC 4.3.3.6). Catalysed by pyridoxal 5'-phosphate synthase pdxS subunit: HX89_06790; pyridoxal 5'-phosphate synthase pdxT subunit: HX89_06800.
- O-Phospho-4-hydroxy-L-threonine => 4-Hydroxy-L-threonine. O-Phospho-4-hydroxy-L-threonine + H2O <=> 4-Hydroxy-L-threonine + Orthophosphate (R05086, EC 4.2.3.1). Catalysed by threonine synthase: HX89_04760.
- Pyridoxine <=> Pyridoxal. Pyridoxine + NADP+ <=> Pyridoxal + NADPH + H+ (R01708, EC 1.1.1.65). Catalysed by pyridoxine 4-dehydrogenase: HX89_03045.
- Pyridoxal => Pyridoxal phosphate. ATP + Pyridoxal <=> ADP + Pyridoxal phosphate (R00174, EC 2.7.1.35). Catalysed by pyridoxine kinase: HX89_01395.
- Pyridoxine <=> Pyridoxal. Pyridoxine + Oxygen <=> Pyridoxal + Hydrogen peroxide (R01711, EC 1.4.3.5). Catalysed by pyridoxamine 5'-phosphate oxidase: HX89_11550.
- Pyridoxine => Pyridoxine phosphate. ATP + Pyridoxine <=> ADP + Pyridoxine phosphate (R01909, EC 2.7.1.35). Catalysed by pyridoxine kinase: HX89_01395.
- Pyridoxamine phosphate => Pyridoxal phosphate. Pyridoxamine phosphate + H2O + Oxygen <=> Pyridoxal phosphate + Ammonia + Hydrogen peroxide (R00277, EC 1.4.3.5). Catalysed by pyridoxamine 5'-phosphate oxidase: HX89_11550.
- Pyridoxamine <=> Pyridoxal. Pyridoxamine + H2O + Oxygen <=> Pyridoxal + Ammonia + Hydrogen peroxide (R01710, EC 1.4.3.5). Catalysed by pyridoxamine 5'-phosphate oxidase: HX89_11550.
- Pyridoxamine => Pyridoxamine phosphate. ATP + Pyridoxamine <=> ADP + Pyridoxamine phosphate (R02493, EC 2.7.1.35). Catalysed by pyridoxine kinase: HX89_01395.

Modules complete in this genome
- Pyridoxal phosphate biosynthesis, R5P + glyceraldehyde-3P + glutamine => pyridoxal-P (M00916)
